L-threonine biosynthesis in Oceanobacillus chungangensis

Class: Amino-acid biosynthesis. Proteins placed by automatic annotation (unreviewed entries).

Sub-pathway: L-threonine from L-aspartate
Step 1 of 5: aspartate kinase (EC 2.7.2.4). Genes: CWR45_10660 (A0A3D8PNV2), CWR45_00345 (A0A3D8Q119)
  L-aspartate + ATP = 4-phospho-L-aspartate + ADP [RHEA:23776]
Step 2 of 5: aspartate-semialdehyde dehydrogenase (EC 1.2.1.11). Genes: asd (CWR45_10665, A0A3D8PQE7)
  L-aspartate 4-semialdehyde + phosphate + NADP(+) = 4-phospho-L-aspartate + NADPH + H(+) [RHEA:24284]
Step 3 of 5: homoserine dehydrogenase (EC 1.1.1.3). Genes: CWR45_03130 (A0A3D8Q0Z9)
  L-homoserine + NADP(+) = L-aspartate 4-semialdehyde + NADPH + H(+) [RHEA:15761]
Step 4 of 5: homoserine kinase (EC 2.7.1.39). Genes: thrB (CWR45_03140, A0A3D8PYX4)
  L-homoserine + ATP = O-phospho-L-homoserine + ADP + H(+) [RHEA:13985]
Step 5 of 5: threonine synthase (EC 4.2.3.1). Genes: CWR45_03135 (A0A3D8PZL8)
  O-phospho-L-homoserine + H2O = L-threonine + phosphate [RHEA:10840]
